Quorum sensing - Paraburkholderia phymatum
KEGG pathway bph02024
Organism: Paraburkholderia phymatum (Prokaryotes > Bacteria > Betaproteobacteria > Paraburkholderia)
Projected from a reference pathway through KEGG orthologs, so not all of it need apply to this organism.
Class: Cellular Processes > Cellular community - prokaryotes

Quorum sensing (QS) is a regulatory system that allows bacteria to share information about cell density and adjust gene expression accordingly. All QS bacteria produce and release chemical signal molecules called autoinducers (AIs) that increase in concentration as a function of cell density. The most commonly studied AIs belong to one of the following three categories: acylated homoserine lactones, also referred to as AI-1, used by Gram-negative bacteria; peptide signals, used by Gram-positive bacteria; and AI-2, used by both Gram-negative and Gram-positive bacteria. QS can be divided into at least 4 steps: production of AIs by the bacterial cell; release of AIs, either actively or passively, into the surrounding environment; recognition of AIs by specific receptors; and leading to changes in gene regulation once they exceed a threshold concentration. The processes controlled by QS include virulence, competence, conjugation, antibiotic production, motility, sporulation, and biofilm formation.

[Interactions and regulation (reference wiring, genes placed by orthology)]
- Bphy_4437 [lasI] is linked to Bphy_4439 [lasR] via N-3-Oxo-dodecanoyl-L-homoserine lactone.
- Bphy_4439 [lasR] induces expression of Bphy_4437 [lasI], Bphy_2698 [trpE] and Bphy_2699 [trpG].
- Bphy_6232 [qseC]/Bphy_6336 [qseC]/Bphy_1184 [qseC] activates Bphy_1183 [qseB]/Bphy_6233 [qseB]/Bphy_6335 [qseB] and Bphy_2053 [kdpE] by phosphorylation.
- Bphy_1183 [qseB]/Bphy_6233 [qseB]/Bphy_6335 [qseB] induces expression of Bphy_4639 [flhD]/Bphy_2979 [flhD]/Bphy_7083 [flhD] and Bphy_4638 [flhC]/Bphy_2978 [flhC]/Bphy_7082 [flhC].
- Bphy_5278 [rpfF] is linked to Bphy_5279 [gmr] via cis-2-Dodecenoic acid.
- Bphy_1769 [qsmR] induces expression of Bphy_4638 [flhC]/Bphy_2978 [flhC]/Bphy_7082 [flhC] and Bphy_4639 [flhD]/Bphy_2979 [flhD]/Bphy_7083 [flhD].

[Genes]
- Bphy_1711: RNA chaperone Hfq [K03666]
- Bphy_1415: RNA chaperone Hfq [K03666]
- Bphy_4437: autoinducer synthesis protein [K13060; EC 2.3.1.184]
- Bphy_4439: transcriptional regulator, LuxR family [K18304]
- Bphy_2698: anthranilate synthase component I [K01657; EC 4.1.3.27]
- Bphy_2699: glutamine amidotransferase of anthranilate synthase [K01658; EC 4.1.3.27]
- Bphy_2315: rhamnosyltransferase [K12990; EC 2.4.1.-]
- Bphy_4110: phospho-2-dehydro-3-deoxyheptonate aldolase [K01626; EC 2.5.1.54]
- Bphy_2510: phospho-2-dehydro-3-deoxyheptonate aldolase [K01626; EC 2.5.1.54]
- Bphy_6232: histidine kinase [K07645; EC 2.7.13.3]
- Bphy_6336: integral membrane sensor signal transduction histidine kinase [K07645; EC 2.7.13.3]
- Bphy_1184: integral membrane sensor signal transduction histidine kinase [K07645; EC 2.7.13.3]
- Bphy_1183: two component transcriptional regulator, winged helix family [K07666]
- Bphy_6233: two component transcriptional regulator, winged helix family [K07666]
- Bphy_6335: two component transcriptional regulator, winged helix family [K07666]
- Bphy_4639: flagellar transcriptional activator [K02403]
- Bphy_2979: flagellar transcriptional activator [K02403]
- Bphy_7083: flagellar transcriptional activator [K02403]
- Bphy_4638: flagellar transcriptional activator FlhC [K02402]
- Bphy_2978: flagellar transcriptional activator FlhC [K02402]
- Bphy_7082: flagellar transcriptional activator FlhC [K02402]
- Bphy_2053: two component transcriptional regulator, winged helix family [K07667]
- Bphy_6038: extracellular solute-binding protein family 1 [K02055]
- Bphy_4322: extracellular solute-binding protein family 1 [K02055]
- Bphy_6575: extracellular solute-binding protein family 1 [K02055]
- Bphy_1501: extracellular solute-binding protein family 1 [K02055]
- Bphy_6274: extracellular solute-binding protein family 1 [K02055]
- Bphy_5429: extracellular solute-binding protein family 1 [K02055]
- Bphy_7064: extracellular solute-binding protein family 1 [K02055]
- Bphy_6624: extracellular solute-binding protein family 1 [K02055]
- Bphy_0221: extracellular solute-binding protein family 1 [K02055]
- Bphy_7049: extracellular solute-binding protein family 1 [K02055]
- Bphy_4443: extracellular solute-binding protein, family 1 [K02055]
- Bphy_2382: extracellular solute-binding protein family 1 [K02055]
- Bphy_5902: ABC spermidine/putrescine transporter, periplasmic ligand binding protein [K02055]
- Bphy_7798: extracellular solute-binding protein family 1 [K02055]
- Bphy_4324: binding-protein-dependent transport systems inner membrane component [K02053]
- Bphy_5900: binding-protein-dependent transport systems inner membrane component [K02053]
- Bphy_6036: binding-protein-dependent transport systems inner membrane component [K02053]
- Bphy_6272: binding-protein-dependent transport systems inner membrane component [K02053]
- Bphy_6578: binding-protein-dependent transport systems inner membrane component [K02053]
- Bphy_6628: binding-protein-dependent transport systems inner membrane component [K02053]
- Bphy_7052: binding-protein-dependent transport systems inner membrane component [K02053]
- Bphy_2380: binding-protein-dependent transport systems inner membrane component [K02053]
- Bphy_0223: binding-protein-dependent transport systems inner membrane component [K02053]
- Bphy_1503: binding-protein-dependent transport systems inner membrane component [K02053]
- Bphy_1502: binding-protein-dependent transport systems inner membrane component [K02053]
- Bphy_7801: binding-protein-dependent transport systems inner membrane component [K02053]
- Bphy_4446: binding-protein-dependent transport systems inner membrane component [K02053]
- Bphy_7062: binding-protein-dependent transport systems inner membrane component [K02053, K02054]
- Bphy_6579: binding-protein-dependent transport systems inner membrane component [K02054]
- Bphy_7800: binding-protein-dependent transport systems inner membrane component [K02054]
- Bphy_0222: binding-protein-dependent transport systems inner membrane component [K02054]
- Bphy_7051: binding-protein-dependent transport systems inner membrane component [K02054]
- Bphy_6273: binding-protein-dependent transport systems inner membrane component [K02054]
- Bphy_4323: binding-protein-dependent transport systems inner membrane component [K02054]
- Bphy_5901: binding-protein-dependent transport systems inner membrane component [K02054]
- Bphy_6629: binding-protein-dependent transport systems inner membrane component [K02054]
- Bphy_4445: binding-protein-dependent transport systems inner membrane component [K02054]
- Bphy_6037: binding-protein-dependent transport systems inner membrane component [K02054]
- Bphy_2381: binding-protein-dependent transport systems inner membrane component [K02054]
- Bphy_6582: spermidine/putrescine ABC transporter ATPase subunit [K02052]
- Bphy_2383: spermidine/putrescine ABC transporter ATPase subunit [K02052]
- Bphy_6630: spermidine/putrescine ABC transporter ATPase subunit [K02052]
- Bphy_6039: spermidine/putrescine ABC transporter ATPase subunit [K02052]
- Bphy_7063: spermidine/putrescine ABC transporter ATPase subunit [K02052]
- Bphy_4321: spermidine/putrescine ABC transporter ATPase subunit [K02052]
- Bphy_1504: ABC transporter related [K02052]
- Bphy_6271: ABC transporter related [K02052]
- Bphy_0224: spermidine/putrescine ABC transporter ATPase subunit [K02052]
- Bphy_5903: ABC transporter related [K02052]
- Bphy_7050: ABC transporter related [K02052]
- Bphy_4444: ABC transporter related [K02052]
- Bphy_7799: spermidine/putrescine ABC transporter ATPase subunit [K02052]
- Bphy_6859: Extracellular ligand-binding receptor [K01999]
- Bphy_0112: Extracellular ligand-binding receptor [K01999]
- Bphy_7652: ABC-type branched-chain amino acid transport systems periplasmic component-like protein [K01999]
- Bphy_5889: Extracellular ligand-binding receptor [K01999]
- Bphy_2237: ABC branched chain amino acid family transporter, periplasmic ligand binding protein [K01999]
- Bphy_3017: Extracellular ligand-binding receptor [K01999]
- Bphy_3043: Extracellular ligand-binding receptor [K01999]
- Bphy_3047: Extracellular ligand-binding receptor [K01999]
- Bphy_0588: Extracellular ligand-binding receptor [K01999]
- Bphy_4932: extracellular ligand-binding receptor [K01999]
- Bphy_6618: Extracellular ligand-binding receptor [K01999]
- Bphy_4465: Extracellular ligand-binding receptor [K01999]
- Bphy_2015: ABC branched chain amino acid family transporter, periplasmic ligand binding protein [K01999]
- Bphy_0197: Extracellular ligand-binding receptor [K01999]
- Bphy_6166: Extracellular ligand-binding receptor [K01999]
- Bphy_3654: Extracellular ligand-binding receptor [K01999]
- Bphy_3042: inner-membrane translocator [K01997]
- Bphy_3046: inner-membrane translocator [K01997]
- Bphy_1607: inner-membrane translocator [K01997]
- Bphy_0589: inner-membrane translocator [K01997]
- Bphy_4462: inner-membrane translocator [K01997, K01998]
- Bphy_3041: ABC transporter related [K01995, K01998]
- Bphy_1606: inner-membrane translocator [K01995, K01998]
- Bphy_0590: inner-membrane translocator [K01998]
- Bphy_3045: inner-membrane translocator [K01998]
- Bphy_3049: ABC transporter related [K01995]
- Bphy_0591: ABC transporter related [K01995]
- Bphy_4463: ABC transporter related [K01995]
- Bphy_1605: ABC transporter related [K01995]
- Bphy_1604: ABC transporter related [K01996]
- Bphy_0592: ABC transporter related [K01996]
- Bphy_3048: ABC transporter related [K01996]
- Bphy_3040: ABC transporter related [K01996]
- Bphy_4464: ABC transporter related [K01996]
- Bphy_7394: Pectate lyase/Amb allergen [K01728; EC 4.2.2.2]
- Bphy_5278: Enoyl-CoA hydratase/isomerase [K13816]
- Bphy_5279: diguanylate cyclase/phosphodiesterase with PAS/PAC sensor(s) [K14051; EC 3.1.4.52]
- Bphy_2685: AMP-dependent synthetase and ligase [K01897; EC 6.2.1.3]
- Bphy_1704: AMP-dependent synthetase and ligase [K01897; EC 6.2.1.3]
- Bphy_5806: AMP-dependent synthetase and ligase [K01897; EC 6.2.1.3]
- Bphy_4871: AMP-dependent synthetase and ligase [K01897; EC 6.2.1.3]
- Bphy_0524: AMP-dependent synthetase and ligase [K01897; EC 6.2.1.3]
- Bphy_4840: AMP-dependent synthetase and ligase [K01897; EC 6.2.1.3]
- Bphy_4848: AMP-dependent synthetase and ligase [K01897; EC 6.2.1.3]
- Bphy_7005: AMP-dependent synthetase and ligase [K01897; EC 6.2.1.3]
- Bphy_3354: ferric uptake regulator, Fur family [K09823]
- Bphy_0488: ferric uptake regulator, Fur family [K09823]
- Bphy_1769: transcriptional regulator, IclR family [K20329]
- Bphy_3240: GTP cyclohydrolase II [K01497; EC 3.5.4.25]
- Bphy_0621: riboflavin biosynthesis protein RibD [K11752; EC 3.5.4.26, 1.1.1.193]
- Bphy_0480: RND efflux system, outer membrane lipoprotein, NodT family [K18139]
- Bphy_0649: RND efflux system, outer membrane lipoprotein, NodT family [K18139]
- Bphy_3490: RND efflux system, outer membrane lipoprotein, NodT family [K18139]
- Bphy_5505: RND efflux system, outer membrane lipoprotein, NodT family [K18139]
- Bphy_3507: RND efflux system, outer membrane lipoprotein, NodT family [K18139]
- Bphy_4505: extracellular solute-binding protein family 5 [K15580]
- Bphy_4504: Alkaline phosphatase [K15581]
- Bphy_4503: binding-protein-dependent transport systems inner membrane component [K15582]
- Bphy_4502: oligopeptide/dipeptide ABC transporter, ATPase subunit [K15583]
- Bphy_4501: oligopeptide/dipeptide ABC transporter, ATPase subunit [K10823]
- Bphy_0558: extracellular solute-binding protein family 5 [K02035]
- Bphy_6651: extracellular solute-binding protein family 5 [K02035]
- Bphy_4004: extracellular solute-binding protein family 5 [K02035]
- Bphy_6591: extracellular solute-binding protein family 5 [K02035]
- Bphy_7644: extracellular solute-binding protein family 5 [K02035]
- Bphy_0557: binding-protein-dependent transport systems inner membrane component [K02033]
- Bphy_6650: binding-protein-dependent transport systems inner membrane component [K02033]
- Bphy_7645: binding-protein-dependent transport systems inner membrane component [K02033]
- Bphy_4005: binding-protein-dependent transport systems inner membrane component [K02033]
- Bphy_6590: binding-protein-dependent transport systems inner membrane component [K02033]
- Bphy_0556: binding-protein-dependent transport systems inner membrane component [K02034]
- Bphy_6649: binding-protein-dependent transport systems inner membrane component [K02034]
- Bphy_7646: binding-protein-dependent transport systems inner membrane component [K02034]
- Bphy_4006: binding-protein-dependent transport systems inner membrane component [K02034]
- Bphy_6589: binding-protein-dependent transport systems inner membrane component [K02034]
- Bphy_7647: ABC transporter related [K02031]
- Bphy_4007: ABC transporter related [K02031]
- Bphy_6588: oligopeptide/dipeptide ABC transporter, ATPase subunit [K02031, K02032]
- Bphy_0555: oligopeptide/dipeptide ABC transporter, ATPase subunit [K02031, K02032]
- Bphy_6653: oligopeptide/dipeptide ABC transporter, ATPase subunit [K02031]
- Bphy_4008: ABC transporter related [K02032]
- Bphy_7648: ABC transporter related [K02032]
- Bphy_6652: oligopeptide/dipeptide ABC transporter, ATPase subunit [K02032]
- Bphy_3098: 60 kDa inner membrane insertion protein [K03217]
- Bphy_2854: preprotein translocase, SecE subunit [K03073]
- Bphy_2010: preprotein translocase, SecG subunit [K03075]
- Bphy_2819: preprotein translocase, SecY subunit [K03076]
- Bphy_2526: preprotein translocase, YajC subunit [K03210]
- Bphy_2664: preprotein translocase, SecA subunit [K03070; EC 7.4.2.8]
- Bphy_0308: signal recognition particle-docking protein FtsY [K03110]
- Bphy_0269: protein-export protein SecB [K03071]
- Bphy_2643: signal recognition particle protein [K03106; EC 3.6.5.4]
- Bphy_3755: phosphoesterase [K01114; EC 3.1.4.3]
- Bphy_7067: Phospholipase C [K01114; EC 3.1.4.3]
- Bphy_5529: phosphoesterase [K01114; EC 3.1.4.3]
- Bphy_6939: Phospholipase C [K01114; EC 3.1.4.3]
- Bphy_1546: phospholipase C, phosphocholine-specific [K01114; EC 3.1.4.3]
- Bphy_7081: phospholipase C, phosphocholine-specific [K01114; EC 3.1.4.3]

[Compounds on the reference map, across all species]
Oxygen; Orthophosphate; Sulfate; Succinate semialdehyde; 4-Aminobutanoate; L-Noradrenaline; L-Adrenaline; L-Fucose; N-Butyryl-L-homoserine lactone; N-(3-Oxooctanoyl)homoserine lactone; N-Heptanoylhomoserine lactone; N-(3-Hydroxy-7-cis-tetradecenoyl)homoserine lactone; 2-Heptyl-3-hydroxy-quinolone; AI-2; 3',5'-Cyclic diGMP; CAI-1; N-Acyl-L-homoserine lactone; cis-11-Methyl-2-dodecenoic acid; 2-Heptyl-4(1H)-quinolone; N-(4-Coumaroyl)-L-homoserine lactone; (4S)-4-Hydroxy-5-phosphooxypentane-2,3-dione; N-(3-Hydroxybutanoyl)-L-homoserine lactone; N-Hexanoyl-L-homoserine lactone; N-(3-Oxohexanoyl)-L-homoserine lactone; N-Octanoyl-L-homoserine lactone; N-3-Hydroxyoctanoyl-L-homoserine lactone; N-3-Oxo-dodecanoyl-L-homoserine lactone; cis-2-Dodecenoic acid; AIP-1; CSP; CSP; Blp; SHP2; SHP3; cCF10; iCF10; cAD1; iAD1; ComX pheromone; PhrA pentapeptide; PhrC pentapeptide; PhrE pentapeptide; PhrF pentapeptide; PhrG pentapeptide; PhrH pentapeptide; PhrK pentapeptide; NprX peptide; PapR peptide; AIP-2; AIP-3; AIP-4; AgrD peptide; AgrD1 peptide; GBAP; R-THMF

[Related pathways]
- Flagellar assembly
